A KEGG organism pathway
Organism: Spirosoma aureum (Prokaryotes > Bacteria > Bacteroidota > Spirosoma)
Derived from the reference map by orthology, which does not show that the pathway is active here.

Reaction sequence 1:
1) Hydroxyproline <=> cis-4-Hydroxy-D-proline (R03296, EC 5.1.1.8). Catalysed by 4-hydroxyproline epimerase: G8759_28555.
2) cis-4-Hydroxy-D-proline => 1-Pyrroline-4-hydroxy-2-carboxylate. cis-4-Hydroxy-D-proline + Acceptor <=> 1-Pyrroline-4-hydroxy-2-carboxylate + Reduced acceptor (R11428, EC 1.5.99.-). Catalysed by D-hydroxyproline dehydrogenase subunit beta: G8759_24440.
3) 1-Pyrroline-4-hydroxy-2-carboxylate => 2,5-Dioxopentanoate. 1-Pyrroline-4-hydroxy-2-carboxylate + H2O <=> 2,5-Dioxopentanoate + Ammonia (R02280, EC 3.5.4.22). Catalysed by 1-pyrroline-4-hydroxy-2-carboxylate deaminase: G8759_28550.
4) 2,5-Dioxopentanoate => 2-Oxoglutarate. 2,5-Dioxopentanoate + NADP+ + H2O <=> 2-Oxoglutarate + NADPH + H+ (R00264, EC 1.2.1.26). Catalysed by 2,5-dioxopentanoate dehydrogenase: G8759_16475.

Further reactions:
* L-Alanine <=> D-Alanine (R00401, EC 5.1.1.1). Catalysed by Alr-MurF fusion protein: G8759_13340.
* D-Alanine => D-Alanyl-D-alanine. ATP + 2 D-Alanine <=> ADP + Orthophosphate + D-Alanyl-D-alanine (R01150, EC 6.3.2.4). Catalysed by D-alanine-D-alanine ligase: G8759_06950.
* D-Glutamine => D-Glutamate. D-Glutamine + H2O <=> D-Glutamate + Ammonia (R01579, EC 3.5.1.2). Catalysed by phosphoribosylformylglycinamidine synthase subunit PurQ / glutaminase: purQ (G8759_11040).
* D-Glutamate => UDP-N-acetylmuramoyl-L-alanyl-D-glutamate. ATP + UDP-N-acetylmuramoyl-L-alanine + D-Glutamate <=> ADP + Orthophosphate + UDP-N-acetylmuramoyl-L-alanyl-D-glutamate (R02783, EC 6.3.2.9). Catalysed by UDP-N-acetylmuramoylalanine--D-glutamate ligase: murD (G8759_34885).
* N-Acetyl-D-glutamate <=> N-Acetyl-L-glutamate (R13097, EC 5.1.1.25). Catalysed by L-Ala-D/L-Glu epimerase / N-acetyl-D-glutamate racemase: G8759_30585, G8759_06515, G8759_18965.
* L-Glutamate <=> D-Glutamate (R00260, EC 5.1.1.3). Catalysed by glutamate racemase: G8759_22785.
* D-Phenylalanine => Phenylpyruvate. D-Phenylalanine + H2O + Quinone <=> Phenylpyruvate + Ammonia + Hydroquinone (R01374, EC 1.4.5.1). Catalysed by D-amino-acid dehydrogenase: G8759_28560.
* LL-2,6-Diaminoheptanedioate <=> meso-2,6-Diaminoheptanedioate (R02735, EC 5.1.1.7). Catalysed by diaminopimelate epimerase: G8759_20870.
* meso-2,6-Diaminoheptanedioate => L-Lysine. meso-2,6-Diaminoheptanedioate <=> L-Lysine + CO2 (R00451, EC 4.1.1.20). Catalysed by diaminopimelate decarboxylase: lysA (G8759_30930).

Name of this pathway: D-Amino acid metabolism - Spirosoma aureum
KEGG pathway spib00470
Class: Metabolism > Metabolism of other amino acids
